EMBL GEMs Trichodesmium erythraeum IMS101: PHAs Metabolism
Organism: Trichodesmium erythraeum IMS101
4 reactions and 1 gene.
The model file names no subsystems; reactions are grouped by the subsystem or pathway that their identifiers have in BiGG, VMH, KEGG or MetaCyc, so a group may be only a fragment of its pathway.

1. 3 Hydroxyacyl ACPCoA Transacylase
   (R)-3-Hydroxytetradecanoyl-[acyl-carrier protein] + CoA <=> Acyl carrier protein + (R)-3-hydroxytetradecanoyl-coa  (cytosol)

2. 3 Hydroxyacyl ACPCoA Transacylase
   (R)-3-Hydroxyhexanoyl-[acyl-carrier protein] + CoA <=> Acyl carrier protein + (R)-Hydroxyhexanoyl-CoA  (cytosol)

3. 3R  3 Hydroxyacyl CoANADP oxidoreductase, EC 1.1.1.36
   3-Oxohexanoyl-CoA + H+ + NADPH <=> NADP+ + (R)-Hydroxyhexanoyl-CoA  (cytosol)
   Genes: WP_011613141.1

4. 3R  3 Hydroxyacyl CoANADP oxidoreductase, EC 1.1.1.36
   3-Oxotetradecanoyl-CoA + H+ + NADPH <=> NADP+ + (R)-3-hydroxytetradecanoyl-coa  (cytosol)
   Genes: WP_011613141.1